Coenzyme A biosynthesis in Kushneria marisflavi

Class: Cofactor biosynthesis. Proteins placed by automatic annotation (unreviewed entries).

Sub-pathway: CoA from (R)-pantothenate
Step 1 of 5: pantothenate kinase (EC 2.7.1.33). Genes: coaX (B9H00_11430, A0A240URE0)
  (R)-pantothenate + ATP = (R)-4'-phosphopantothenate + ADP + H(+) [RHEA:16373]
Step 3 of 5: phosphopantothenoylcysteine decarboxylase (EC 4.1.1.36); phosphopantothenate--cysteine ligase (CTP) (EC 6.3.2.5). Genes: coaBC (B9H00_12320, A0A240URS6)
  N-[(R)-4-phosphopantothenoyl]-L-cysteine + H(+) = (R)-4'-phosphopantetheine + CO2 [RHEA:16793]
  (R)-4'-phosphopantothenate + L-cysteine + CTP = N-[(R)-4-phosphopantothenoyl]-L-cysteine + CMP + diphosphate + H(+) [RHEA:19397]
Step 4 of 5: pantetheine-phosphate adenylyltransferase (EC 2.7.7.3). Genes: coaD (B9H00_05415, A0A240UM52)
  (R)-4'-phosphopantetheine + ATP + H(+) = 3'-dephospho-CoA + diphosphate [RHEA:19801]
Step 5 of 5: dephospho-CoA kinase (EC 2.7.1.24). Genes: coaE (B9H00_15535, A0A240UTD6)
  3'-dephospho-CoA + ATP = ADP + CoA + H(+) [RHEA:18245]
